EMBL GEMs Polynucleobacter asymbioticus QLW P1DMWA 1: Histidine metabolism
Organism: Polynucleobacter asymbioticus QLW P1DMWA 1
10 reactions and 11 genes.
The model file names no subsystems; reactions are grouped by the subsystem or pathway that their identifiers have in BiGG, VMH, KEGG or MetaCyc, so a group may be only a fragment of its pathway.

1. Phosphoribosylpyrophosphate synthetase, EC 2.7.6.1
   ATP + Alpha-D-Ribose 5-phosphate <=> AMP + H+ + 5-Phospho-alpha-D-ribose 1-diphosphate  (cytosol)
   Genes: WP_011903755.1

2. ATP phosphoribosyltransferase, EC 2.4.2.17
   ATP + 5-Phospho-alpha-D-ribose 1-diphosphate => Diphosphate + 1-(5-Phosphoribosyl)-ATP  (cytosol)
   Genes: WP_011901953.1

3. Phosphoribosyl-ATP pyrophosphatase, EC 3.6.1.31
   H2O + 1-(5-Phosphoribosyl)-ATP => H+ + Diphosphate + 1-(5-Phosphoribosyl)-AMP  (cytosol)
   Genes: WP_011901960.1 or WP_011901961.1

4. Phosphoribosyl-AMP cyclohydrolase, EC 3.5.4.19
   H2O + 1-(5-Phosphoribosyl)-AMP => 1-(5-Phosphoribosyl)-5-[(5-phosphoribosylamino)methylideneamino]imidazole-4-carboxamide  (cytosol)
   Genes: WP_011901960.1

5. 1-(5-phosphoribosyl)-5-[(5-phosphoribosylamino)methylideneamino)imidazole-4-carboxamide isomerase, EC 5.3.1.16
   1-(5-Phosphoribosyl)-5-[(5-phosphoribosylamino)methylideneamino]imidazole-4-carboxamide <=> 5-[(5-phospho-1-deoxyribulos-1-ylamino)methylideneamino]-1-(5-phosphoribosyl)imidazole-4-carboxamide  (cytosol)
   Genes: WP_011901958.1

6. Imidazole-glycerol-3-phosphate synthase, EC 4.1.3.-
   L-Glutamine + 5-[(5-phospho-1-deoxyribulos-1-ylamino)methylideneamino]-1-(5-phosphoribosyl)imidazole-4-carboxamide => 5-Amino-1-(5-Phospho-D-ribosyl)imidazole-4-carboxamide + D-erythro-1-(Imidazol-4-yl)glycerol 3-phosphate + L-Glutamate + H+  (cytosol)
   Genes: WP_011901957.1 and WP_011901959.1

7. Imidazoleglycerol-phosphate dehydratase, EC 4.2.1.19
   D-erythro-1-(Imidazol-4-yl)glycerol 3-phosphate => H2O + 3-(Imidazol-4-yl)-2-oxopropyl phosphate  (cytosol)
   Genes: WP_011901956.1

8. Histidinol-phosphate transaminase, EC 2.6.1.9
   L-Glutamate + 3-(Imidazol-4-yl)-2-oxopropyl phosphate => 2-Oxoglutarate + L-Histidinol phosphate  (cytosol)
   Genes: WP_011901955.1

9. Histidinol-phosphatase, EC 3.1.3.15
   H2O + L-Histidinol phosphate => L-Histidinol + Phosphate  (cytosol)
   Genes: WP_011903700.1

10. Histidinol dehydrogenase, EC 1.1.1.23
   H2O + L-Histidinol + 2 NAD+ => 3 H+ + L-Histidine + 2 NADH  (cytosol)
   Genes: WP_011901954.1

Genes: WP_011901953.1, WP_011901954.1, WP_011903700.1, WP_011901955.1, WP_011901957.1, WP_011901959.1, WP_011901956.1, WP_011901960.1, WP_011901961.1, WP_011901958.1, WP_011903755.1